Folate biosynthesis in Zhaonella formicivorans K32

Genome GCF_004353525.1 (Clostridia); 6 of 9 orthologous groups present.

- FolE, GTP cyclohydrolase I (COG0302; EC 3.5.4.16): EYS13_RS08710 (WP_227761836.1, 189 aa)
  GTP + H2O = 7,8-dihydroneopterin 3'-triphosphate + formate + H(+)
- NIF3, GTP cyclohydrolase II (COG0327; EC 3.5.4.16): EYS13_RS02910 (WP_277998243.1, 316 aa), EYS13_RS07505 (WP_227767471.1, 372 aa), EYS13_RS13775 (WP_227763875.1, 337 aa), EYS13_RS15995 (WP_227764686.1, 281 aa)
  GTP + H2O = 7,8-dihydroneopterin 3'-triphosphate + formate + H(+)
- FolB, Dihydroneopterin aldolase (COG1539; EC 4.1.2.25): EYS13_RS02125 (WP_227765489.1, 121 aa), EYS13_RS08700 (WP_227761834.1, 278 aa)
  7,8-dihydroneopterin = 6-hydroxymethyl-7,8-dihydropterin + glycolaldehyde
- FolK, 7,8-dihydro-6-hydroxymethylpterin-pyrophosphokinase (COG0801; EC 2.7.6.3): EYS13_RS08700 (WP_227761834.1, 278 aa)
  6-hydroxymethyl-7,8-dihydropterin + ATP = (7,8-dihydropterin-6-yl)methyl diphosphate + AMP + H(+)
- FolP, Dihydropteroate synthase (COG0294; EC 2.5.1.15): EYS13_RS08705 (WP_277998182.1, 283 aa)
  (7,8-dihydropterin-6-yl)methyl diphosphate + 4-aminobenzoate = 7,8-dihydropteroate + diphosphate
- FolC, Folylpolyglutamate synthase/Dihydrofolate synthase (COG0285; EC 6.3.2.12;EC 6.3.2.17): EYS13_RS08010 (WP_227767651.1, 431 aa)
  7,8-dihydropteroate + L-glutamate + ATP = 7,8-dihydrofolate + ADP + phosphate + H(+); (6S)-5,6,7,8-tetrahydrofolyl-(gamma-L-Glu)(n) + L-glutamate + ATP = (6S)-5,6,7,8-tetrahydrofolyl-(gamma-L-Glu)(n+1) + ADP + phosphate + H(+)
Not found in this genome: FolE2 (COG1469), PhoA (COG1785), FolA (COG0262)
